Organism: Phytophthora ramorum. Proteins placed by automatic annotation (unreviewed entries).

Sub-pathway: D-glucuronate from myo-inositol
Step 1 of 1: inositol oxygenase (EC 1.13.99.1). Genes: Phyra72460 (H3GB48), Phyra86805 (H3H7S5), Phyra94783 (H3HC44)
  myo-inositol + O2 = D-glucuronate + H2O + H(+) [RHEA:23696]

Pathway: myo-inositol degradation into D-glucuronate (polyol metabolism) in Phytophthora ramorum.
